Organism: Crocosphaera subtropica ATCC 51142. Proteins placed by automatic annotation (unreviewed entries).

Sub-pathway: lipid IV(A) from (3R)-3-hydroxytetradecanoyl-[acyl-carrier-protein] and UDP-N-acetyl-alpha-D-glucosamine
Step 1 of 6: acyl-[acyl-carrier-protein]--UDP-N-acetylglucosamine O-acyltransferase (EC 2.3.1.129). Genes: lpxA (cce_1828, B1WZM6)
  a (3R)-hydroxyacyl-[ACP] + UDP-N-acetyl-alpha-D-glucosamine = a UDP-3-O-[(3R)-3-hydroxyacyl]-N-acetyl-alpha-D-glucosamine + holo-[ACP] [RHEA:67812]
Step 2 of 6: UDP-3-O-acyl-N-acetylglucosamine deacetylase (EC 3.5.1.108). Genes: lpxC (cce_2378, B1WQL6)
  a UDP-3-O-[(3R)-3-hydroxyacyl]-N-acetyl-alpha-D-glucosamine + H2O = a UDP-3-O-[(3R)-3-hydroxyacyl]-alpha-D-glucosamine + acetate [RHEA:67816]

Pathway: lipid IV(A) biosynthesis (glycolipid biosynthesis) in Crocosphaera subtropica ATCC 51142.
